Organism: Devosia insulae DS-56. Proteins placed by automatic annotation (unreviewed entries).

Sub-pathway: glutaryl-CoA from L-lysine
Step 6 of 6: dihydrolipoyllysine-residue succinyltransferase (EC 2.3.1.61). Genes: VW23_026270 (A0A1E5XL09)
  N(6)-[(R)-dihydrolipoyl]-L-lysyl-[protein] + succinyl-CoA = N(6)-[(R)-S(8)-succinyldihydrolipoyl]-L-lysyl-[protein] + CoA [RHEA:15213]

Pathway: L-lysine degradation via saccharopine pathway (amino-acid degradation) in Devosia insulae DS-56.
